Organism: Paenibacillus paeoniae. Proteins placed by automatic annotation (unreviewed entries).

Member: pyridoxal 5'-phosphate synthase (glutamine hydrolyzing) (EC 4.3.3.6). Genes: pdxS (DX130_23310, A0A371P0L1)
  aldehydo-D-ribose 5-phosphate + D-glyceraldehyde 3-phosphate + L-glutamine = pyridoxal 5'-phosphate + L-glutamate + phosphate + 3 H2O + H(+) [RHEA:31507]
Member: pyridoxal 5'-phosphate synthase (glutamine hydrolyzing) (EC 4.3.3.6); glutaminase (EC 3.5.1.2). Genes: pdxT (DX130_23315, A0A371P0Z0)
  aldehydo-D-ribose 5-phosphate + D-glyceraldehyde 3-phosphate + L-glutamine = pyridoxal 5'-phosphate + L-glutamate + phosphate + 3 H2O + H(+) [RHEA:31507]
  L-glutamine + H2O = L-glutamate + NH4(+) [RHEA:15889]

Pathway: pyridoxal 5'-phosphate biosynthesis (cofactor biosynthesis) in Paenibacillus paeoniae.
